# Propanoate metabolism - Streptococcus gordonii
KEGG pathway sgo00640
Organism: Streptococcus gordonii (Prokaryotes > Bacteria > Bacilli > Streptococcus)
The steps and any description are KEGG's general ones. This genome's genes are matched to them by orthology.
Class: Metabolism > Carbohydrate metabolism

Reactions
- Oxaloacetate + Propanoyl-CoA <=> 2-Methylcitrate. 2-Methylcitrate + CoA <=> Propanoyl-CoA + Oxaloacetate + H2O (R00931, EC 2.3.3.5). Catalysed by 2-methylcitrate synthase: citZ (SGO_1612).
- (Z)-But-2-ene-1,2,3-tricarboxylate <=> (2S,3R)-3-Hydroxybutane-1,2,3-tricarboxylate. (2S,3R)-3-Hydroxybutane-1,2,3-tricarboxylate <=> (Z)-But-2-ene-1,2,3-tricarboxylate + H2O (R04425, EC 4.2.1.99). Catalysed by aconitate hydratase A / 2-methylisocitrate dehydratase: acnA (SGO_1613).
- Propanoyl phosphate <=> Propanoyl-CoA. Propanoyl-CoA + Orthophosphate <=> Propanoyl phosphate + CoA (R00921, EC 2.3.1.8). Catalysed by phosphate acetyltransferase: pta (SGO_1219).
- 2-Oxobutanoate <=> Propanoyl-CoA. 2-Oxobutanoate + CoA <=> Propanoyl-CoA + Formate (R06987, EC 2.3.1.54). Catalysed by formate C-acetyltransferase: pfl (SGO_0247).
- Enzyme N6-(dihydrolipoyl)lysine => Enzyme N6-(lipoyl)lysine. Enzyme N6-(dihydrolipoyl)lysine + NAD+ <=> Enzyme N6-(lipoyl)lysine + NADH + H+ (R07618, EC 1.8.1.4). Catalysed by dihydrolipoyl dehydrogenase: SGO_1130.
- Propanoate <=> Propanoyl phosphate. ATP + Propanoate <=> ADP + Propanoyl phosphate (R01353, EC 2.7.2.1). Catalysed by acetate kinase: ackA (SGO_1916).
- Acetyl-CoA => Malonyl-CoA. ATP + Acetyl-CoA + HCO3- <=> ADP + Orthophosphate + Malonyl-CoA (R00742, EC 6.4.1.2). Catalysed by acetyl-CoA carboxylase, biotin carboxylase subunit: accC (SGO_1689); acetyl-CoA carboxylase carboxyl transferase subunit alpha: accA (SGO_1687); acetyl-CoA carboxylase carboxyl transferase subunit beta: accD (SGO_1688); acetyl-CoA carboxylase biotin carboxyl carrier protein: accB (SGO_1691).
- 2-Hydroxybutanoic acid <=> 2-Oxobutanoate. 2-Hydroxybutanoic acid + NAD+ <=> 2-Oxobutanoate + NADH + H+ (R01000, EC 1.1.1.27). Catalysed by L-lactate dehydrogenase: SGO_1232, SGO_1369.
- Hydroxyacetone => Propane-1,2-diol. Propane-1,2-diol + NAD+ <=> Hydroxyacetone + NADH + H+ (R10717, EC 1.1.1.6). Catalysed by glycerol dehydrogenase: gldA (SGO_1786).
- (S)-Lactaldehyde <=> Methylglyoxal. (S)-Lactaldehyde + NAD+ <=> Methylglyoxal + NADH + H+ (R10715, EC 1.1.1.6). Catalysed by glycerol dehydrogenase: gldA.
